Phospholipid metabolism in Sphingobacterium haloxyli

Class: Lipid metabolism. Proteins placed by automatic annotation (unreviewed entries).

Member: acyl phosphate:glycerol-3-phosphate acyltransferase (EC 2.3.1.275). Genes: plsY (C5745_05185, A0A2S9J736)
  an acyl phosphate + sn-glycerol 3-phosphate = a 1-acyl-sn-glycero-3-phosphate + phosphate [RHEA:34075]
Member: phosphate acyltransferase (EC 2.3.1.274). Genes: plsX (C5745_10930, A0A2S9J3H5)
  a fatty acyl-[ACP] + phosphate = an acyl phosphate + holo-[ACP] [RHEA:42292]
